Organism: Mus musculus (translated from human by orthology)
Evidence: text mining, prediction, high-throughput screens or automatic expansion of pathway diagrams; not curated as such by hand

Text-mined or predicted regulation:
1. Transcription factors without a cited paper, each regulates transcription of [this gene product]: Ctcf, Ets1 [PAZAR, DoRothEA confidence D]

Target: Trav9n-2
Identifier: A0A0G2JDP3